# Carbon fixation pathways in prokaryotes - Dactylosporangium aurantiacum
KEGG pathway daur00720
Organism: Dactylosporangium aurantiacum (Prokaryotes > Bacteria > Actinomycetota > Dactylosporangium)
Derived from the reference map by orthology, which does not show that the pathway is active here.
Class: Metabolism > Energy metabolism

[Phosphate acetyltransferase-acetate kinase pathway, acetyl-CoA => acetate (module M00579, complete in this genome)]
1. Acetyl-CoA <=> Acetyl phosphate. Acetyl-CoA + Orthophosphate <=> CoA + Acetyl phosphate (R00230, EC 2.3.1.8). Catalysed by phosphate acetyltransferase: pta (Daura_12010).
2. Acetyl phosphate <=> Acetate. ATP + Acetate <=> ADP + Acetyl phosphate (R00315, EC 2.7.2.1). Catalysed by acetate kinase: Daura_12015.

[Reductive citrate cycle (Arnon-Buchanan cycle) (module M00173, partly present)]
1. Acetyl-CoA => Pyruvate. 2 Reduced ferredoxin + Acetyl-CoA + CO2 + 2 H+ <=> 2 Oxidized ferredoxin + Pyruvate + CoA (R01196, EC 1.2.7.11). Catalysed by 2-oxoglutarate/2-oxoacid ferredoxin oxidoreductase subunit alpha: Daura_03460, Daura_27395; 2-oxoglutarate/2-oxoacid ferredoxin oxidoreductase subunit beta: Daura_03455, Daura_27390.
2. Pyruvate => Phosphoenolpyruvate. ATP + Pyruvate + Orthophosphate <=> AMP + Phosphoenolpyruvate + Diphosphate (R00206, EC 2.7.9.1). Catalysed by pyruvate, orthophosphate dikinase: ppdK (Daura_18210), ppdK (Daura_44560).
3. Phosphoenolpyruvate => Oxaloacetate. Orthophosphate + Oxaloacetate <=> H2O + Phosphoenolpyruvate + CO2 (R00345, EC 4.1.1.31). Catalysed by phosphoenolpyruvate carboxylase: ppc (Daura_47560).
- Alternative to steps 2-3: Pyruvate => Oxaloacetate. ATP + Pyruvate + HCO3- <=> ADP + Orthophosphate + Oxaloacetate (R00344, EC 6.4.1.1). Catalysed by pyruvate carboxylase subunit A: Daura_00165.
4. Oxaloacetate => (S)-Malate. (S)-Malate + NAD+ <=> Oxaloacetate + NADH + H+ (R00342, EC 1.1.1.37). Catalysed by malate dehydrogenase: Daura_33715.
5. (S)-Malate <=> Fumarate. (S)-Malate <=> Fumarate + H2O (R01082, EC 4.2.1.2). Catalysed by fumarate hydratase, class I: Daura_01475; fumarate hydratase, class II: Daura_01520, fumC (Daura_28245).
6. Fumarate <=> Succinate. Quinone + Succinate <=> Hydroquinone + Fumarate (R02164, EC 1.3.5.1). Catalysed by succinate dehydrogenase flavoprotein subunit: Daura_04855, Daura_14160; succinate dehydrogenase iron-sulfur subunit: Daura_04850, Daura_14165; succinate dehydrogenase cytochrome b subunit: Daura_14155.
7. Succinate => Succinyl-CoA. ATP + Succinate + CoA <=> ADP + Orthophosphate + Succinyl-CoA (R00405, EC 6.2.1.5). Catalysed by succinyl-CoA synthetase alpha subunit: sucD (Daura_47630); succinyl-CoA synthetase beta subunit: sucC (Daura_47635).
8. Succinyl-CoA => 2-Oxoglutarate. 2 Reduced ferredoxin + Succinyl-CoA + CO2 + 2 H+ <=> 2 Oxidized ferredoxin + 2-Oxoglutarate + CoA (R01197, EC 1.2.7.11, 1.2.7.3). Catalysed by 2-oxoglutarate/2-oxoacid ferredoxin oxidoreductase subunit alpha: Daura_03460, Daura_27395; 2-oxoglutarate/2-oxoacid ferredoxin oxidoreductase subunit beta: Daura_03455, Daura_27390; 2-oxoglutarate ferredoxin oxidoreductase subunit delta: Daura_27380.
9. 2-Oxoglutarate => Isocitrate. Isocitrate + NADP+ <=> 2-Oxoglutarate + CO2 + NADPH + H+ (R00267, EC 1.1.1.42). Catalysed by isocitrate dehydrogenase: Daura_31585, Daura_47590.
10. Isocitrate => cis-Aconitate. Isocitrate <=> cis-Aconitate + H2O (R01900, EC 4.2.1.3). Catalysed by aconitate hydratase A / 2-methylisocitrate dehydratase: Daura_09785.
11. cis-Aconitate => Citrate. Citrate <=> cis-Aconitate + H2O (R01325, EC 4.2.1.3). Catalysed by aconitate hydratase A / 2-methylisocitrate dehydratase: Daura_09785.
12. Citrate => (3S)-Citryl-CoA. Reaction R01322. No gene is listed for this step.
13. (3S)-Citryl-CoA => Oxaloacetate + Acetyl-CoA. Reaction R00354. No gene is listed for this step.

[Further reactions]
- Acetyl-CoA => Malonyl-CoA. ATP + Acetyl-CoA + HCO3- <=> ADP + Orthophosphate + Malonyl-CoA (R00742, EC 6.4.1.2). Catalysed by acetyl-CoA carboxylase, biotin carboxylase subunit: Daura_28625, Daura_37905; acetyl-CoA carboxylase biotin carboxyl carrier protein: Daura_05220, Daura_28630.
- (S)-Methylmalonyl-CoA => (R)-Methylmalonyl-CoA. (R)-Methylmalonyl-CoA <=> (S)-Methylmalonyl-CoA (R02765, EC 5.1.99.1). Catalysed by methylmalonyl-CoA/ethylmalonyl-CoA epimerase: mce (Daura_06960), mce (Daura_21160).
- (R)-Methylmalonyl-CoA <=> Succinyl-CoA (R00833, EC 5.4.99.2). Catalysed by methylmalonyl-CoA mutase: scpA (Daura_12285), Daura_12290, scpA (Daura_21150), Daura_21155.
- Acetoacetyl-CoA => Acetyl-CoA. 2 Acetyl-CoA <=> CoA + Acetoacetyl-CoA (R00238, EC 2.3.1.9). Catalysed by acetyl-CoA C-acetyltransferase: Daura_06965, Daura_19980, Daura_26525, Daura_27550, Daura_27625, Daura_47365, Daura_49855.
- 10-Formyltetrahydrofolate => 5,10-Methenyltetrahydrofolate. 5,10-Methenyltetrahydrofolate + H2O <=> 10-Formyltetrahydrofolate + H+ (R01655, EC 3.5.4.9). Catalysed by methylenetetrahydrofolate dehydrogenase (NADP+) / methenyltetrahydrofolate cyclohydrolase: Daura_47600, Daura_51440.
- 5,10-Methenyltetrahydrofolate => 5,10-Methylenetetrahydrofolate. 5,10-Methylenetetrahydrofolate + NADP+ <=> 5,10-Methenyltetrahydrofolate + NADPH (R01220, EC 1.5.1.5). Catalysed by methylenetetrahydrofolate dehydrogenase (NADP+) / methenyltetrahydrofolate cyclohydrolase: Daura_47600, Daura_51440.
- 5,10-Methylenetetrahydrofolate => 5-Methyltetrahydrofolate. 5-Methyltetrahydrofolate + NAD+ <=> 5,10-Methylenetetrahydrofolate + NADH + H+ (R07168, EC 1.5.1.54). Catalysed by methylenetetrahydrofolate reductase (NADH): metF (Daura_42855).
- Acetate => Acetyl-CoA. ATP + Acetate + CoA <=> AMP + Diphosphate + Acetyl-CoA (R00235, EC 6.2.1.1). Catalysed by acetyl-CoA synthetase: acs (Daura_01125), Daura_17930, acsA (Daura_21485).

[Modules complete in this genome]
- Phosphate acetyltransferase-acetate kinase pathway, acetyl-CoA => acetate (M00579)
